Organism: Actinidia chinensis
Source: MapMan bin assignment (PLAZA 5.0)

Genes assigned to this bin (1):
- Actinidia34225

MapMan bin: Carbohydrate metabolism > starch metabolism > biosynthesis > starch synthase activities > starch synthase (SSI)
Identifier: 3.2.2.4.1
Parent bin: Carbohydrate metabolism > starch metabolism > biosynthesis > starch synthase activities
